A KEGG organism pathway
Organism: Colobus angolensis palliatus (Angola colobus) (Eukaryotes > Animals > Mammals > Primates)
The steps and any description are KEGG's general ones. This genome's genes are matched to them by orthology.

Interactions and regulation (reference wiring, genes placed by orthology):
  L-Adrenaline activates ADRB1/ADRB2/ADRB3.
  ADRB1/ADRB2/ADRB3 activates 105506399 [GNAS]/105506400 [GNAS].
  105506399 [GNAS]/105506400 [GNAS] activates ADCY5/ADCY6.
  ADCY5/ADCY6 activates 3',5'-Cyclic AMP.
  3',5'-Cyclic AMP activates PRKACG/PRKACA/PRKACB.
  PRKACG/PRKACA/PRKACB activates CREB1 and KCNMA1.
  CREB1 induces expression of REN.
  L-Noradrenaline activates ADRB1/ADRB2/ADRB3.
  Prostaglandin E2 activates PTGER2/PTGER4.
  PTGER2/PTGER4 activates 105506399 [GNAS]/105506400 [GNAS].
  Adenosine activates ADORA1.
  ADORA1 activates GNAI1/GNAI2/GNAI3.
  GNAI1/GNAI2/GNAI3 inhibits ADCY5/ADCY6.
  AQP1 indirectly activates PTGER2/PTGER4.
  Calcium cation inhibits ADCY5/ADCY6.
  EDN1/EDN3 activates EDNRA.
  EDNRA activates GNAQ.
  EDNRA inhibits KCNJ2.
  GNAQ activates PLCB2 group (PLCB2, PLCB1, PLCB3, PLCB4).
  PLCB2 group activates D-myo-Inositol 1,4,5-trisphosphate.
  D-myo-Inositol 1,4,5-trisphosphate activates ITPR1/ITPR2/ITPR3.
  AGTR1 activates Angiotensin II.
  AGTR1 activates GNAQ.
  Calcium cation activates PDE1C/PDE1B/PDE1A and CALML6 group (CALML6, CALM2, CALML4, CALM1, CALML3, CALML5, CALM3, 105508278 [CALM]).
  CALML6 group activates PPP3CB group (PPP3CB, PPP3CC, PPP3CA, PPP3R2).
  Nitric oxide activates GUCY1A2 group (GUCY1A2, GUCY1A1, GUCY1B1, 105509734 [GUCY1B]).
  GUCY1A2 group activates 3',5'-Cyclic GMP.
  3',5'-Cyclic GMP inhibits PDE3A/PDE3B.
  NPPA activates NPR1.
  NPR1 activates 3',5'-Cyclic GMP.

Genes:
  ACE (105515963): angiotensin-converting enzyme isoform X1 [K01283; EC 3.4.15.1]
  CTSB (105512391): cathepsin B [K01363; EC 3.4.22.1]
  REN (105504381): renin [K01380; EC 3.4.23.15]
  CALML6 (105503892): calmodulin-like protein 6 isoform X1 [K02183]
  CALM2 (105507398): calmodulin isoform X1 [K02183]
  105508278: calmodulin-alpha-like [K02183]
  CALML4 (105510515): LOW QUALITY PROTEIN: calmodulin-like protein 4 [K02183]
  CALM1 (105517053): calmodulin isoform X1 [K02183]
  CALML3 (105522538): calmodulin-like protein 3 [K02183]
  CALML5 (105522539): calmodulin-like protein 5 [K02183]
  CALM3 (105526853): calmodulin isoform X1 [K02183]
  ADRB1 (105501826): adrenergic receptor beta-1 [K04141]
  ADRB2 (105504208): adrenergic receptor beta-2 [K04142]
  ADRB3 (105525168): adrenergic receptor beta-3 [K04143]
  AGTR1 (105523879): type-1 angiotensin II receptor isoform X1 [K04166]
  EDNRA (105522289): endothelin receptor type A [K04197]
  PTGER2 (105525973): prostaglandin E receptor 2 [K04259]
  PTGER4 (105513521): prostaglandin E receptor 4 [K04261]
  ADORA1 (105504357): adenosine receptor A1 [K04265]
  PRKACG (105516624): cAMP-dependent protein kinase catalytic subunit gamma [K04345; EC 2.7.11.11]
  PRKACA (105519745): cAMP-dependent protein kinase catalytic subunit alpha isoform X1 [K04345; EC 2.7.11.11]
  PRKACB (105521806): cAMP-dependent protein kinase catalytic subunit beta isoform X1 [K04345; EC 2.7.11.11]
  PPP3CB (105501948): serine/threonine-protein phosphatase 2B catalytic subunit beta isoform isoform X1 [K04348; EC 3.1.3.16]
  PPP3CC (105510183): serine/threonine-protein phosphatase 2B catalytic subunit gamma isoform isoform X1 [K04348; EC 3.1.3.16]
  PPP3CA (105512672): serine/threonine-protein phosphatase 2B catalytic subunit alpha isoform isoform X1 [K04348; EC 3.1.3.16]
  GNAI1 (105501681): guanine nucleotide-binding protein G(i) subunit alpha-1 [K04630]
  GNAI2 (105509681): guanine nucleotide-binding protein G(i) subunit alpha-2 isoform X1 [K04630]
  GNAI3 (105516095): guanine nucleotide-binding protein G(k) subunit alpha [K04630]
  105506399: neuroendocrine secretory protein 55 [K04632]
  105506400: guanine nucleotide-binding protein G(s) subunit alpha isoform X1 [K04632]
  GNAQ (105520744): guanine nucleotide-binding protein G(q) subunit alpha [K04634]
  CACNA1C (105503912): voltage-dependent L-type calcium channel subunit alpha-1C isoform X1 [K04850]
  CACNA1D (105515441): voltage-dependent L-type calcium channel subunit alpha-1D isoform X1 [K04851]
  CACNA1F (105514987): voltage-dependent L-type calcium channel subunit alpha-1F isoform X1 [K04853]
  CACNA1S (105504320): voltage-dependent L-type calcium channel subunit alpha-1S [K04857]
  KCNMA1 (105502272): potassium large conductance calcium-activated channel subfamily M alpha member 1 [K04936]
  ITPR1 (105508383): inositol 1,4,5-trisphosphate receptor type 1 [K04958]
  ITPR2 (105515211): inositol 1,4,5-trisphosphate receptor type 2 [K04959]
  ITPR3 (105514217): inositol 1,4,5-trisphosphate receptor type 3 [K04960]
  KCNJ2 (105506291): potassium inwardly-rectifying channel subfamily J member 2 [K04996]
  105521778: calcium-activated chloride channel regulator 1 [K05027]
  CLCA2 (105521779): calcium-activated chloride channel regulator 2 [K05028]
  CLCA4 (105521774): calcium-activated chloride channel regulator 3/4 [K05030]
  105521777: calcium-activated chloride channel regulator 3/4 [K05030]
  EDN3 (105506394): endothelin-3 [K05227]
  ADCYAP1 (105523055): pituitary adenylate cyclase-activating polypeptide [K05262]
  PLCB2 (105505028): 1-phosphatidylinositol 4,5-bisphosphate phosphodiesterase beta-2 [K05858; EC 3.1.4.11]
  PLCB1 (105510999): 1-phosphatidylinositol 4,5-bisphosphate phosphodiesterase beta-1 [K05858; EC 3.1.4.11]
  PLCB3 (105512214): 1-phosphatidylinositol 4,5-bisphosphate phosphodiesterase beta-3 [K05858; EC 3.1.4.11]
  PLCB4 (105516588): 1-phosphatidylinositol 4,5-bisphosphate phosphodiesterase beta-4 isoform X1 [K05858; EC 3.1.4.11]
  CREB1 (105517357): cyclic AMP-responsive element-binding protein 1 isoform X1 [K05870]
  PPP3R2 (105518142): calcineurin subunit B type 2 [K06268]
  ADCY5 (105517990): adenylate cyclase type 5 isoform X1 [K08045; EC 4.6.1.1]
  ADCY6 (105507648): adenylate cyclase type 6 isoform X1 [K08046; EC 4.6.1.1]
  AGT (105505479): angiotensinogen isoform X1 [K09821]
  AQP1 (105521081): LOW QUALITY PROTEIN: aquaporin-1 [K09864]
  GUCY1A2 (105501190): guanylate cyclase soluble subunit alpha-2 [K12318; EC 4.6.1.2]
  GUCY1A1 (105524458): guanylate cyclase soluble subunit alpha-3 isoform X1 [K12318; EC 4.6.1.2]
  105509734: LOW QUALITY PROTEIN: guanylate cyclase soluble subunit beta-2-like [K12319; EC 4.6.1.2]
  GUCY1B1 (105524456): guanylate cyclase soluble subunit beta-1 isoform X1 [K12319; EC 4.6.1.2]
  NPR1 (105501981): atrial natriuretic peptide receptor 1 [K12323; EC 4.6.1.2]
  NPPA (105507367): natriuretic peptide A [K12334]
  PDE3B (105521907): cGMP-inhibited 3',5'-cyclic phosphodiesterase B isoform X1 [K13296; EC 3.1.4.17]
  PDE1C (105500258): calcium/calmodulin-dependent 3',5'-cyclic nucleotide phosphodiesterase 1C [K13755; EC 3.1.4.17]
  PDE1B (105503530): calcium/calmodulin-dependent 3',5'-cyclic nucleotide phosphodiesterase 1B isoform X1 [K13755; EC 3.1.4.17]
  PDE1A (105522246): calcium/calmodulin-dependent 3',5'-cyclic nucleotide phosphodiesterase 1A isoform X1 [K13755; EC 3.1.4.17]
  ORAI1 (105516337): calcium release-activated calcium channel protein 1 [K16056]
  EDN1 (105526645): endothelin-1 [K16366]
  PDE3A (105520899): cGMP-inhibited 3',5'-cyclic phosphodiesterase A isoform X1 [K19021; EC 3.1.4.17]
  PRKG2 (105511587): cGMP-dependent protein kinase 2 isoform X1 [K19477; EC 2.7.11.12]

Name of this pathway: Renin secretion - Colobus angolensis palliatus (Angola colobus)
KEGG pathway cang04924
Class: Organismal Systems > Endocrine system
